7,8-dihydroneopterin triphosphate biosynthesis in Imshaugia aleurites

Class: Cofactor biosynthesis. Proteins placed by automatic annotation (unreviewed entries).

Other members. Genes: GCH1 (IMSHALPRED_005711, A0A8H3FDU0)
